# Taurine and hypotaurine metabolism - Lingula anatina
KEGG pathway lak00430
Organism: Lingula anatina (Eukaryotes > Animals > other Protostomes > Brachiopoda)
Genes are placed on KEGG's reference pathway by orthology. The organism may not use every step.
Class: Metabolism > Metabolism of other amino acids

Reactions
* L-Cysteine => 3-Sulfino-L-alanine. L-Cysteine + Oxygen <=> 3-Sulfino-L-alanine (R00893, EC 1.13.11.20). Catalysed by cysteine dioxygenase: 106153182.
* L-Cysteate => Taurine. L-Cysteate <=> Taurine + CO2 (R01682, EC 4.1.1.15, 4.1.1.29). Catalysed by glutamate decarboxylase: 106178939, 106178949; sulfinoalanine decarboxylase / aspartate 1-decarboxylase: 106154354, 106164851, 106170403.
* Taurine => 5-L-Glutamyl-taurine. (5-L-Glutamyl)-peptide + Taurine <=> Peptide + 5-L-Glutamyl-taurine (R01687, EC 2.3.2.2). Catalysed by gamma-glutamyltranspeptidase / glutathione hydrolase: 106156026, 106175585; gamma-glutamyltranspeptidase / glutathione hydrolase / leukotriene-C4 hydrolase: 106165529, 106175516, 106181830, 106181835.
* Taurine => Taurocholate. Choloyl-CoA + Taurine <=> CoA + Taurocholate (R03720, EC 2.3.1.65). Catalysed by bile acid-CoA:amino acid N-acyltransferase: 106169569.
* 3-Sulfino-L-alanine => Hypotaurine. 3-Sulfino-L-alanine <=> Hypotaurine + CO2 (R02466, EC 4.1.1.15, 4.1.1.29). Catalysed by glutamate decarboxylase: 106178939, 106178949; sulfinoalanine decarboxylase / aspartate 1-decarboxylase: 106154354, 106164851, 106170403.
* Hypotaurine => Taurine. Hypotaurine + NADPH + H+ + Oxygen <=> Taurine + NADP+ + H2O (R12959, EC 1.8.1.-). Catalysed by dimethylaniline monooxygenase (N-oxide forming) / hypotaurine monooxygenase: 106157684, 106157685, 106160168, 106162937, 106166202, 106166225, 106166226, 106166227, 106166421, 106167096, 106167749, 106173423, 106175767, 106176418, 106181054, 106182019.
* Cysteamine => Hypotaurine. Cysteamine + Oxygen <=> Hypotaurine (R02467, EC 1.13.11.19). Catalysed by cysteamine dioxygenase: 106153676.

Compounds on the reference map, across all species
Pyruvate; Acetyl-CoA; L-Glutamate; 2-Oxoglutarate; Acetate; L-Alanine; Acetaldehyde; Sulfite; L-Cysteine; Acetyl phosphate; Taurine; L-Cysteate; Hypotaurine; Sulfoacetaldehyde; 3-Sulfino-L-alanine; Cysteamine; Taurocyamine; N-Phosphotaurocyamine; Taurocholate; 2-Hydroxyethanesulfonate; 5-L-Glutamyl-taurine; Aminoacetaldehyde; Sulfoacetate; Sulfoacetyl-CoA

Related pathways
* Cysteine and methionine metabolism; Glutathione metabolism; Pyruvate metabolism; Sulfur metabolism
